Growth and developmental processes

Organism: Arachis hypogaea
Source: Plant Reactome R-AHY-9030769; GO: developmental process (GO:0032502)

Inferred computationally, by protein orthology, from the curated rice pathway; names of forms and residue numbers follow that pathway's proteins.

Sub-pathways:
- Reproductive structure development
- Vegetative structure development

Members (sub-pathways included) (360): LOC112695382, LOC112695408, LOC112695643, LOC112695849, LOC112695896, LOC112696484, LOC112696629, LOC112696663, LOC112696704, LOC112696854, LOC112697132, LOC112697723, LOC112697986, LOC112701761, LOC112702006, LOC112702269, LOC112702309, LOC112702414, LOC112702504, LOC112702605, LOC112702617, LOC112702696, LOC112703065, LOC112703088, LOC112703126, LOC112703660, LOC112705556, LOC112705595, LOC112705751, LOC112705899, LOC112706124, LOC112706200, LOC112706217, LOC112706347, LOC112706402, LOC112706606, LOC112706699, LOC112706800, LOC112706870, LOC112706960, LOC112707139, LOC112707152, LOC112707658, LOC112708108, LOC112709207, LOC112709408, LOC112709967, LOC112710026, LOC112710081, LOC112710146, LOC112710929, LOC112710967, LOC112711184, LOC112711223, LOC112711483, LOC112711558, LOC112711701, LOC112711977, LOC112712603, LOC112714361, LOC112714531, LOC112715415, LOC112715520, LOC112715614, LOC112715630, LOC112715820, LOC112716396, LOC112716715, LOC112718115, LOC112719776, LOC112720240, LOC112720432, LOC112720678, LOC112722628, LOC112722719, LOC112722904, LOC112722955, LOC112722959, LOC112723565, LOC112723663, LOC112726444, LOC112726593, LOC112726961, LOC112727003, LOC112727083, LOC112727085, LOC112727134, LOC112727934, LOC112728476, LOC112728490, LOC112728571, LOC112730398, LOC112732909, LOC112733510, LOC112733548, LOC112733591, LOC112733659, LOC112733790, LOC112733991, LOC112734194, LOC112734421, LOC112734548, LOC112734791, LOC112734812, LOC112734814, LOC112734839, LOC112736221, LOC112736499, LOC112736562, LOC112736778, LOC112736853, LOC112736898, LOC112737256, LOC112737273, LOC112737277, LOC112737470, LOC112737584, LOC112738057, LOC112738088, LOC112738297, LOC112740492, LOC112740805, LOC112740836, LOC112740997, LOC112741083, LOC112741194, LOC112741216, LOC112741638, LOC112741705, LOC112741992, LOC112742013, LOC112742677, LOC112744322, LOC112744511, LOC112744512, LOC112748756, LOC112748974, LOC112749537, LOC112749618, LOC112749828, LOC112750634, LOC112750988, LOC112751168, LOC112751233, LOC112752027, LOC112754316, LOC112754389, LOC112754475, LOC112755031, LOC112755436, LOC112755590, LOC112756012, LOC112756592, LOC112757877, LOC112757945, LOC112758052, LOC112758067, LOC112758299, LOC112759058, LOC112762564, LOC112763925, LOC112763927, LOC112764065, LOC112764399, LOC112764438, LOC112764640, LOC112764955, LOC112765158, LOC112765404, LOC112765604, LOC112766166, LOC112766403, LOC112766525, LOC112767001, LOC112767141, LOC112767205, LOC112767411, LOC112767439, LOC112770662, LOC112770756, LOC112770898, LOC112770946, LOC112771031, LOC112771043, LOC112771310, LOC112771382, LOC112771675, LOC112771763, LOC112772026, LOC112772110, LOC112775088, LOC112775191, LOC112775239, LOC112775377, LOC112775381, LOC112775422, LOC112775434, LOC112776086, LOC112776625, LOC112776756, LOC112777041, LOC112777485, LOC112777526, LOC112777939, LOC112779146, LOC112779665, LOC112779774, LOC112782779, LOC112782800, LOC112783102, LOC112783196, LOC112783469, LOC112783558, LOC112783630, LOC112784019, LOC112784071, LOC112784258, LOC112784938, LOC112785140, LOC112785273, LOC112786022, LOC112786582, LOC112786806, LOC112788945, LOC112788996, LOC112789328, LOC112789346, LOC112789352, LOC112790227, LOC112790249, LOC112790268, LOC112790473, LOC112791486, LOC112791518, LOC112791555, LOC112791607, LOC112791692, LOC112791858, LOC112792035, LOC112792340, LOC112792402, LOC112792550, LOC112792559, LOC112792560, LOC112792583, LOC112792678, LOC112794476, LOC112795556, LOC112795773, LOC112795887, LOC112795889, LOC112795916, LOC112796324, LOC112796705, LOC112796751, LOC112796834, LOC112797602, LOC112797623, LOC112797798, LOC112797975, LOC112800664, LOC112800820, LOC112801194, LOC112801311, LOC112802116, LOC112802178, LOC112802331, LOC112802608, LOC112802637, arahy.Tifrunner.gnm2.ann2.Ah01g002300, arahy.Tifrunner.gnm2.ann2.Ah01g082600, arahy.Tifrunner.gnm2.ann2.Ah01g194100, arahy.Tifrunner.gnm2.ann2.Ah01g375500, arahy.Tifrunner.gnm2.ann2.Ah02g286500, arahy.Tifrunner.gnm2.ann2.Ah02g388800, arahy.Tifrunner.gnm2.ann2.Ah02g396800, arahy.Tifrunner.gnm2.ann2.Ah02g407900, arahy.Tifrunner.gnm2.ann2.Ah03g070100, arahy.Tifrunner.gnm2.ann2.Ah03g129900, arahy.Tifrunner.gnm2.ann2.Ah03g432900, arahy.Tifrunner.gnm2.ann2.Ah03g476300, arahy.Tifrunner.gnm2.ann2.Ah03g575800, arahy.Tifrunner.gnm2.ann2.Ah03g593200, arahy.Tifrunner.gnm2.ann2.Ah04g002800, arahy.Tifrunner.gnm2.ann2.Ah04g121000, arahy.Tifrunner.gnm2.ann2.Ah04g129200, arahy.Tifrunner.gnm2.ann2.Ah04g404700, arahy.Tifrunner.gnm2.ann2.Ah05g049000, arahy.Tifrunner.gnm2.ann2.Ah05g140100, arahy.Tifrunner.gnm2.ann2.Ah05g468900, arahy.Tifrunner.gnm2.ann2.Ah06g051900, arahy.Tifrunner.gnm2.ann2.Ah06g062400, arahy.Tifrunner.gnm2.ann2.Ah06g092300, arahy.Tifrunner.gnm2.ann2.Ah06g106000, arahy.Tifrunner.gnm2.ann2.Ah06g129600, arahy.Tifrunner.gnm2.ann2.Ah06g158300, arahy.Tifrunner.gnm2.ann2.Ah06g424500, arahy.Tifrunner.gnm2.ann2.Ah06g444200, arahy.Tifrunner.gnm2.ann2.Ah06g459900, arahy.Tifrunner.gnm2.ann2.Ah06g465200, arahy.Tifrunner.gnm2.ann2.Ah07g028800, arahy.Tifrunner.gnm2.ann2.Ah07g060300, arahy.Tifrunner.gnm2.ann2.Ah07g176600, arahy.Tifrunner.gnm2.ann2.Ah07g322000, arahy.Tifrunner.gnm2.ann2.Ah07g322600, arahy.Tifrunner.gnm2.ann2.Ah07g348900, arahy.Tifrunner.gnm2.ann2.Ah08g083500, arahy.Tifrunner.gnm2.ann2.Ah08g098500, arahy.Tifrunner.gnm2.ann2.Ah08g263800, arahy.Tifrunner.gnm2.ann2.Ah08g271100, arahy.Tifrunner.gnm2.ann2.Ah09g139000, arahy.Tifrunner.gnm2.ann2.Ah09g213100, arahy.Tifrunner.gnm2.ann2.Ah0g067300, arahy.Tifrunner.gnm2.ann2.Ah10g088200, arahy.Tifrunner.gnm2.ann2.Ah10g344200, arahy.Tifrunner.gnm2.ann2.Ah10g369200, arahy.Tifrunner.gnm2.ann2.Ah10g398300, arahy.Tifrunner.gnm2.ann2.Ah10g424000, arahy.Tifrunner.gnm2.ann2.Ah11g405700, arahy.Tifrunner.gnm2.ann2.Ah11g406200, arahy.Tifrunner.gnm2.ann2.Ah11g407200, arahy.Tifrunner.gnm2.ann2.Ah11g424200, arahy.Tifrunner.gnm2.ann2.Ah12g114400, arahy.Tifrunner.gnm2.ann2.Ah12g456900, arahy.Tifrunner.gnm2.ann2.Ah12g465000, arahy.Tifrunner.gnm2.ann2.Ah12g476100, arahy.Tifrunner.gnm2.ann2.Ah13g098700, arahy.Tifrunner.gnm2.ann2.Ah13g278100, arahy.Tifrunner.gnm2.ann2.Ah13g471900, arahy.Tifrunner.gnm2.ann2.Ah13g505500, arahy.Tifrunner.gnm2.ann2.Ah13g512400, arahy.Tifrunner.gnm2.ann2.Ah14g012300, arahy.Tifrunner.gnm2.ann2.Ah14g495000, arahy.Tifrunner.gnm2.ann2.Ah15g049000, arahy.Tifrunner.gnm2.ann2.Ah15g207500, arahy.Tifrunner.gnm2.ann2.Ah15g346300, arahy.Tifrunner.gnm2.ann2.Ah16g033600, arahy.Tifrunner.gnm2.ann2.Ah16g055500, arahy.Tifrunner.gnm2.ann2.Ah16g104700, arahy.Tifrunner.gnm2.ann2.Ah16g145400, arahy.Tifrunner.gnm2.ann2.Ah16g524200, arahy.Tifrunner.gnm2.ann2.Ah16g539500, arahy.Tifrunner.gnm2.ann2.Ah16g544700, arahy.Tifrunner.gnm2.ann2.Ah17g012800, arahy.Tifrunner.gnm2.ann2.Ah17g028600, arahy.Tifrunner.gnm2.ann2.Ah17g064500, arahy.Tifrunner.gnm2.ann2.Ah17g394700, arahy.Tifrunner.gnm2.ann2.Ah17g453300, arahy.Tifrunner.gnm2.ann2.Ah17g453400, arahy.Tifrunner.gnm2.ann2.Ah17g471700, arahy.Tifrunner.gnm2.ann2.Ah18g004900, arahy.Tifrunner.gnm2.ann2.Ah18g188700, arahy.Tifrunner.gnm2.ann2.Ah18g211100, arahy.Tifrunner.gnm2.ann2.Ah18g346700, arahy.Tifrunner.gnm2.ann2.Ah18g466300, arahy.Tifrunner.gnm2.ann2.Ah19g282200, arahy.Tifrunner.gnm2.ann2.Ah19g541800, arahy.Tifrunner.gnm2.ann2.Ah20g049800, arahy.Tifrunner.gnm2.ann2.Ah20g128100, arahy.Tifrunner.gnm2.ann2.Ah20g429800